Galactose metabolism in Pontiella desulfatans

Class: Carbohydrate metabolism. Proteins placed by automatic annotation (unreviewed entries).

Member: UDP-glucose 4-epimerase (EC 5.1.3.2). Genes: galE_1 (PDESU_01426, A0A6C2TYZ1)
  UDP-alpha-D-glucose = UDP-alpha-D-galactose [RHEA:22168]
